Organism: Avibacterium avium. Proteins placed by automatic annotation (unreviewed entries).

Member: aconitate hydratase (EC 4.2.1.3); 2-methylisocitrate dehydratase (EC 4.2.1.99). Genes: acnB (NCTC11297_01236, A0A379ARK3)
  citrate = D-threo-isocitrate [RHEA:10336]
  (2S,3R)-3-hydroxybutane-1,2,3-tricarboxylate = 2-methyl-cis-aconitate + H2O [RHEA:17941]

Pathway: propanoate degradation (organic acid metabolism) in Avibacterium avium.
